Pentose phosphate pathway in Bifidobacterium longum NCC2705

Class: Carbohydrate degradation. Proteins placed by automatic annotation (unreviewed entries).

Sub-pathway: D-glyceraldehyde 3-phosphate and beta-D-fructose 6-phosphate from D-ribose 5-phosphate and D-xylulose 5-phosphate (non-oxidative stage)
Step 2 of 3: transaldolase (EC 2.2.1.2). Genes: tal (BL0715, Q8G6C9)
  D-sedoheptulose 7-phosphate + D-glyceraldehyde 3-phosphate = D-erythrose 4-phosphate + beta-D-fructose 6-phosphate [RHEA:17053]

Sub-pathway: D-ribulose 5-phosphate from D-glucose 6-phosphate (oxidative stage)
Step 1 of 3: glucose-6-phosphate dehydrogenase (NADP(+)) (EC 1.1.1.49); glucose-6-phosphate dehydrogenase [NAD(P)(+)] (EC 1.1.1.363). Genes: zwf2 (BL0440, Q8G732)
  D-glucose 6-phosphate + NADP(+) = 6-phospho-D-glucono-1,5-lactone + NADPH + H(+) [RHEA:15841]
Step 2 of 3: 6-phosphogluconolactonase (EC 3.1.1.31). Genes: BL0443 (Q8G730)
  6-phospho-D-glucono-1,5-lactone + H2O = 6-phospho-D-gluconate + H(+) [RHEA:12556]
Step 3 of 3: phosphogluconate dehydrogenase (NADP(+)-dependent, decarboxylating) (EC 1.1.1.44). Genes: gnt (BL0444, Q8G729)
  6-phospho-D-gluconate + NADP(+) = D-ribulose 5-phosphate + CO2 + NADPH [RHEA:10116]
